L-proline biosynthesis in Intrasporangium calvum DSM 43043

Class: Amino-acid biosynthesis. Proteins placed by automatic annotation (unreviewed entries).

Sub-pathway: L-glutamate 5-semialdehyde from L-glutamate
Step 1 of 2: glutamate 5-kinase (EC 2.7.2.11). Genes: proB (Intca_1397, E6S718)
  L-glutamate + ATP = L-glutamyl 5-phosphate + ADP [RHEA:14877]
Step 2 of 2: glutamate-5-semialdehyde dehydrogenase (EC 1.2.1.41). Genes: proA (Intca_1405, E6S726)
  L-glutamate 5-semialdehyde + phosphate + NADP(+) = L-glutamyl 5-phosphate + NADPH + H(+) [RHEA:19541]

Sub-pathway: L-proline from L-glutamate 5-semialdehyde
Step 1 of 1: pyrroline-5-carboxylate reductase (EC 1.5.1.2). Genes: proC (Intca_0642, E6S9Z7)
  L-proline + NADP(+) = (S)-1-pyrroline-5-carboxylate + NADPH + 2 H(+) [RHEA:14109]
  L-proline + NAD(+) = (S)-1-pyrroline-5-carboxylate + NADH + 2 H(+) [RHEA:14105]

Not placed at a step:
Other members. Genes: Intca_3535 (E6S6J2)
